Pathway: Pyrimidine metabolism - Halopseudomonas phragmitis
KEGG pathway ppha00240
Organism: Halopseudomonas phragmitis (Prokaryotes > Bacteria > other Gammaproteobacteria > Halopseudomonas)
Projected from a reference pathway through KEGG orthologs, so not all of it need apply to this organism.
Only part of this genome's gene assignments is listed here.
Class: Metabolism > Nucleotide metabolism

[Reactions]
  L-Glutamine => Carbamoyl phosphate. 2 ATP + L-Glutamine + HCO3- + H2O <=> 2 ADP + Orthophosphate + L-Glutamate + Carbamoyl phosphate (R00575, EC 6.3.5.5). Catalysed by carbamoyl-phosphate synthase large subunit: carB (BVH74_02150).
  UTP => CTP. ATP + UTP + Ammonia <=> ADP + Orthophosphate + CTP (R00571, EC 6.3.4.2). Catalysed by CTP synthase: pyrG (BVH74_00150).
  UTP => CTP. ATP + UTP + L-Glutamine + H2O <=> ADP + Orthophosphate + CTP + L-Glutamate (R00573, EC 6.3.4.2). Catalysed by CTP synthase: pyrG.
  Uracil => UMP. UMP + Diphosphate <=> Uracil + 5-Phospho-alpha-D-ribose 1-diphosphate (R00966, EC 2.4.2.9). Catalysed by uracil phosphoribosyltransferase: BVH74_01505; pyrimidine operon attenuation protein / uracil phosphoribosyltransferase: BVH74_05900.
  UMP => Uridine. UMP + H2O <=> Uridine + Orthophosphate (R00963, EC 3.1.3.5). Catalysed by 5'-nucleotidase / UDP-sugar diphosphatase: BVH74_15280.
  UMP => Uracil. UMP + H2O <=> Uracil + D-Ribose 5-phosphate (R12955, EC 3.2.2.10). Catalysed by pyrimidine/purine-5'-nucleotide nucleosidase: BVH74_11315.
  dUMP => Deoxyuridine. dUMP + H2O <=> Deoxyuridine + Orthophosphate (R02102, EC 3.1.3.5, 3.1.3.89). Catalysed by 5'-nucleotidase: BVH74_18295; 5'-nucleotidase / UDP-sugar diphosphatase: BVH74_15280.
  dTMP => Thymidine. dTMP + H2O <=> Thymidine + Orthophosphate (R01569, EC 3.1.3.5, 3.1.3.89). Catalysed by 5'-nucleotidase: BVH74_18295; 5'-nucleotidase / UDP-sugar diphosphatase: BVH74_15280.
  dTMP => Thymine. dTMP + H2O <=> Thymine + 2-Deoxy-D-ribose 1-phosphate (R12956, EC 3.2.2.10). Catalysed by pyrimidine/purine-5'-nucleotide nucleosidase: BVH74_11315.
  CMP => Cytosine. CMP + H2O <=> Cytosine + D-Ribose 5-phosphate (R00510, EC 3.2.2.10). Catalysed by pyrimidine/purine-5'-nucleotide nucleosidase: BVH74_11315.
  CMP => Cytidine. CMP + H2O <=> Cytidine + Orthophosphate (R00511, EC 3.1.3.5). Catalysed by 5'-nucleotidase / UDP-sugar diphosphatase: BVH74_15280.
  dCMP => Deoxycytidine. dCMP + H2O <=> Deoxycytidine + Orthophosphate (R01664, EC 3.1.3.5, 3.1.3.89). Catalysed by 5'-nucleotidase: BVH74_18295; 5'-nucleotidase / UDP-sugar diphosphatase: BVH74_15280.
